Pathway: Glycolysis / Gluconeogenesis - Paracoccus homiensis
KEGG pathway phoi00010
Organism: Paracoccus homiensis (Prokaryotes > Bacteria > Alphaproteobacteria > Paracoccus)
Derived from the reference map by orthology, which does not show that the pathway is active here.
Only part of this genome's gene assignments is listed here.
Class: Metabolism > Carbohydrate metabolism

Glycolysis is the process of converting glucose into pyruvate and generating small amounts of ATP (energy) and NADH (reducing power). It is a central pathway that produces important precursor metabolites: six-carbon compounds of glucose-6P and fructose-6P and three-carbon compounds of glycerone-P, glyceraldehyde-3P, glycerate-3P, phosphoenolpyruvate, and pyruvate. Acetyl-CoA, another important precursor metabolite, is produced by oxidative decarboxylation of pyruvate. When the enzyme genes of this pathway are examined in completely sequenced genomes, the reaction steps of three-carbon compounds from glycerone-P to pyruvate form a conserved core module, which is found in almost all organisms and which sometimes contains operon structures in bacterial genomes. Gluconeogenesis is a synthesis pathway of glucose from noncarbohydrate precursors. It is essentially a reversal of glycolysis with minor variations of alternative paths.

Glycolysis (Embden-Meyerhof pathway), glucose => pyruvate (module M00001, complete in this genome):
(1) alpha-D-Glucose => alpha-D-Glucose 6-phosphate. Reaction R01786 or R02189 or R09085.
(2) alpha-D-Glucose 6-phosphate <=> D-Fructose 6-phosphate (R13199, EC 5.3.1.9). Catalysed by glucose-6-phosphate isomerase: pgi (ACLISE_07575).
(3) D-Fructose 6-phosphate => D-Fructose 1,6-bisphosphate. Reaction R00756 or R05805.
(4) D-Fructose 1,6-bisphosphate <=> Glycerone phosphate + D-Glyceraldehyde 3-phosphate. Reaction R01068.
(5) Glycerone phosphate <=> D-Glyceraldehyde 3-phosphate. D-Glyceraldehyde 3-phosphate <=> Glycerone phosphate (R01015, EC 5.3.1.1). Catalysed by triosephosphate isomerase (TIM): tpiA (ACLISE_05900).
(6) D-Glyceraldehyde 3-phosphate <=> 3-Phospho-D-glyceroyl phosphate. D-Glyceraldehyde 3-phosphate + Orthophosphate + NAD+ <=> 3-Phospho-D-glyceroyl phosphate + NADH + H+ (R01061, EC 1.2.1.12). Catalysed by glyceraldehyde 3-phosphate dehydrogenase (phosphorylating): gap (ACLISE_04805).
(7) 3-Phospho-D-glyceroyl phosphate <=> 3-Phospho-D-glycerate. Reaction R01512.
(8) 3-Phospho-D-glycerate <=> 2-Phospho-D-glycerate. 2-Phospho-D-glycerate <=> 3-Phospho-D-glycerate (R01518, EC 5.4.2.12). Catalysed by 2,3-bisphosphoglycerate-independent phosphoglycerate mutase: gpmI (ACLISE_11110).
(9) 2-Phospho-D-glycerate <=> Phosphoenolpyruvate. 2-Phospho-D-glycerate <=> Phosphoenolpyruvate + H2O (R00658, EC 4.2.1.11). Catalysed by enolase 1/2/3: eno (ACLISE_06435), eno (ACLISE_15730).
(10) Phosphoenolpyruvate => Pyruvate. ATP + Pyruvate <=> ADP + Phosphoenolpyruvate (R00200, EC 2.7.1.40). Catalysed by pyruvate kinase: pyk (ACLISE_05035).

Further reactions:
  D-Fructose 1,6-bisphosphate => D-Fructose 6-phosphate. D-Fructose 1,6-bisphosphate + H2O <=> D-Fructose 6-phosphate + Orthophosphate (R00762, EC 3.1.3.11). Catalysed by fructose-1,6-bisphosphatase II / sedoheptulose-1,7-bisphosphatase: glpX (ACLISE_11070).
  Pyruvate + Thiamin diphosphate => 2-(alpha-Hydroxyethyl)thiamine diphosphate. Pyruvate + Thiamin diphosphate <=> 2-(alpha-Hydroxyethyl)thiamine diphosphate + CO2 (R00014, EC 1.2.4.1). Catalysed by pyruvate dehydrogenase E1 component subunit alpha: pdhA (ACLISE_02430).
  2-(alpha-Hydroxyethyl)thiamine diphosphate + Enzyme N6-(lipoyl)lysine <=> [Dihydrolipoyllysine-residue acetyltransferase] S-acetyldihydrolipoyllysine + Thiamin diphosphate (R03270, EC 1.2.4.1). Catalysed by pyruvate dehydrogenase E1 component subunit alpha: pdhA.
  Enzyme N6-(dihydrolipoyl)lysine <=> Enzyme N6-(lipoyl)lysine. Enzyme N6-(dihydrolipoyl)lysine + NAD+ <=> Enzyme N6-(lipoyl)lysine + NADH + H+ (R07618, EC 1.8.1.4). Catalysed by dihydrolipoyl dehydrogenase: lpdA (ACLISE_07400), lpdA (ACLISE_08525).
  alpha-D-Glucose 6-phosphate <=> beta-D-Glucose 6-phosphate (R02739, EC 5.3.1.9). Catalysed by glucose-6-phosphate isomerase: pgi.
  alpha-D-Glucose 6-phosphate <=> beta-D-Fructose 6-phosphate (R02740, EC 5.3.1.9). Catalysed by glucose-6-phosphate isomerase: pgi.
  Acetaldehyde <=> Acetate. Acetaldehyde + NADP+ + H2O <=> Acetate + NADPH + H+ (R00711, EC 1.2.1.-). Catalysed by aldehyde dehydrogenase: adh (ACLISE_00160).

Modules complete in this genome:
  Glycolysis, core module involving three-carbon compounds (M00002)
  Gluconeogenesis, oxaloacetate => fructose-6P (M00003)
  Glycolysis (Embden-Meyerhof pathway), glucose => pyruvate (M00001)
